Organism: Methylobacterium tarhaniae. Proteins placed by automatic annotation (unreviewed entries).

Sub-pathway: L-threonine from L-aspartate
Step 2 of 5: aspartate-semialdehyde dehydrogenase (EC 1.2.1.11). Genes: asd (VQ03_08755, A0A0J6TBL5)
  L-aspartate 4-semialdehyde + phosphate + NADP(+) = 4-phospho-L-aspartate + NADPH + H(+) [RHEA:24284]
Step 4 of 5: homoserine kinase (EC 2.7.1.39). Genes: thrB (VQ03_08940, A0A0J6T7A8)
  L-homoserine + ATP = O-phospho-L-homoserine + ADP + H(+) [RHEA:13985]
Step 5 of 5: threonine synthase (EC 4.2.3.1). Genes: VQ03_03825 (A0A0J6TFC2)
  O-phospho-L-homoserine + H2O = L-threonine + phosphate [RHEA:10840]

Not placed at a step:
Other members. Genes: VQ03_29905 (A0A0J6S064)

Pathway: L-threonine biosynthesis (amino-acid biosynthesis) in Methylobacterium tarhaniae.
